Organism: Malus domestica
Source: MapMan bin assignment (PLAZA 5.0)

Genes assigned to this bin (2):
- MD08G1003800
- MD15G1003400

MapMan bin: Cellular respiration > oxidative phosphorylation > NADH dehydrogenase complex > non-core modules > beta subcomplex > component NDUFB2
Identifier: 2.4.1.4.2.2
Parent bin: Cellular respiration > oxidative phosphorylation > NADH dehydrogenase complex > non-core modules > beta subcomplex
